One subsystem of EMBL GEMs Hymenobacter swuensis DY53, a genome-scale metabolic model of Hymenobacter swuensis DY53: 5 reactions and 4 genes.
The model file names no subsystems; reactions are grouped by the subsystem or pathway that their identifiers have in BiGG, VMH, KEGG or MetaCyc, so a group may be only a fragment of its pathway.

- H2O + NMN → Phosphate + N Ribosylnicotinamide C11H15N2O5 in the cytosol. Nicotinamide ribonucleotide phosphohydrolase (EC 3.1.3.5), encoded by WP_044001964.1 or WP_044002896.1 or WP_052346546.1.
- Phosphate + N Ribosylnicotinamide C11H15N2O5 ⇌ H+ + Nicotinamide + Alpha-D-Ribose 1-phosphate in the cytosol. Purine nucleoside phosphorylase (EC 2.4.2.1), encoded by WP_081768574.1.
- H+ + Nicotinate + Alpha-D-Ribose 1-phosphate → Phosphate + Nicotinate D-ribonucleoside in the cytosol. Nucleotide phosphatase (EC 2.4.2.1), encoded by WP_081768574.1.
- ATP + Nicotinate D-ribonucleoside → ADP + H+ + Nicotinate D-ribonucleotide in the cytosol. Nicotinate D-ribonucleotide synthase (ATP) (EC 2.7.1.173), encoded by WP_044002896.1.
- H2O + Nicotinate D-ribonucleotide → Phosphate + Nicotinate D-ribonucleoside in the cytosol. 5'-nucleotidase (EC 3.1.3.5), encoded by WP_044001964.1 or WP_052346546.1.

Subsystem: NAD Metabolism